XMP biosynthesis via de novo pathway in Bilifractor porci

Class: Purine metabolism. Proteins placed by automatic annotation (unreviewed entries).

Sub-pathway: XMP from IMP
Step 1 of 1: IMP dehydrogenase (EC 1.1.1.205). Genes: guaB (FYJ60_05585, A0A7X2P7Q1)
  IMP + NAD(+) + H2O = XMP + NADH + H(+) [RHEA:11708]
